Organism: Capsicum annuum
Source: MapMan bin assignment (PLAZA 5.0)

Nucleobase cation transporter (1):
CAN.G1038.3

MapMan bin: Solute transport > carrier-mediated transport > APC superfamily > NCS-1 family
Identifier: 24.2.3.2
Parent bin: Solute transport > carrier-mediated transport > APC superfamily
Child terms with annotated genes: Solute transport > carrier-mediated transport > APC superfamily > NCS-1 family > nucleobase cation transporter (PLUTO) (1)
